Glycerol degradation via glycerol kinase pathway in Acinetobacter halotolerans

Class: Polyol metabolism. Proteins placed by automatic annotation (unreviewed entries).

Sub-pathway: sn-glycerol 3-phosphate from glycerol
Step 1 of 1: glycerol kinase (EC 2.7.1.30). Genes: glpK (EXE30_06580, A0A4Q6XA08)
  glycerol + ATP = sn-glycerol 3-phosphate + ADP + H(+) [RHEA:21644]
